One subsystem of fwgem Scytosiphon promiscuus MALE, a genome-scale metabolic model of Scytosiphon promiscuus: 3 reactions and 10 genes.

reaction | equation | compartment | EC | gene rule | PMID
ATP:D-glucose 6-phosphotransferase | D-glucopyranose + ATP -> D-glucopyranose 6-phosphate + ADP + H+ | cytosol | - | (S_promiscuus_M_contig13_2356_1) or (S_promiscuus_M_contig8_17960_1) or (S_promiscuus_M_contig28_8276_1) | -
alpha-D-Glucose 1-phosphate 1,6-phosphomutase | α-D-glucopyranose 1-phosphate <-> D-glucopyranose 6-phosphate | cytosol | - | (S_promiscuus_M_contig2_5103_1) or (S_promiscuus_M_contig21_6187_1) or (S_promiscuus_M_contig23_6792_1) or (S_promiscuus_M_contig9_19002_1) or (S_promiscuus_M_contig74_17720_1) | -
RXN-19947 | an α-limit dextrin -> a debranched α-limit dextrin | cytosol | - | (S_promiscuus_M_contig41_13102_1 and S_promiscuus_M_contig41_13103_1) or (S_promiscuus_M_contig41_13102_1) | -

Genes: S_promiscuus_M_contig13_2356_1, S_promiscuus_M_contig8_17960_1, S_promiscuus_M_contig28_8276_1, S_promiscuus_M_contig2_5103_1, S_promiscuus_M_contig21_6187_1, S_promiscuus_M_contig23_6792_1, S_promiscuus_M_contig9_19002_1, S_promiscuus_M_contig74_17720_1, S_promiscuus_M_contig41_13102_1, S_promiscuus_M_contig41_13103_1

Subsystem: glycogen degradation II